# Autophagy - animal - Cercocebus atys (sooty mangabey)
KEGG pathway caty04140
Organism: Cercocebus atys (sooty mangabey) (Eukaryotes > Animals > Mammals > Primates)
The steps and any description are KEGG's general ones. This genome's genes are matched to them by orthology.
Class: Cellular Processes > Transport and catabolism

Autophagy (or macroautophagy) is a cellular catabolic pathway involving in protein degradation, organelle turnover, and non-selective breakdown of cytoplasmic components, which is evolutionarily conserved among eukaryotes and exquisitely regulated. This progress initiates with production of the autophagosome, a double-membrane intracellular structure of reticular origin that engulfs cytoplasmic contents and ultimately fuses with lysosomes for cargo degradation. Autophagy is regulated in response to extra- or intracellular stress and signals such as starvation, growth factor deprivation and ER stress. Constitutive level of autophagy plays an important role in cellular homeostasis and maintains quality control of essential cellular components.

Interactions and regulation (reference wiring, genes placed by orthology):
  The complex of IGF1R + INS activates IRS1/IRS2/IRS4.
  The complex of IGF1R + INS indirectly activates HRAS group (HRAS, KRAS, NRAS, MRAS, RRAS, RRAS2).
  IRS1/IRS2/IRS4 activates PIK3CD group (PIK3CD, PIK3CB, PIK3CA, PIK3R2, PIK3R3, PIK3R1).
  PIK3CD group activates Phosphatidylinositol-3,4,5-trisphosphate by phosphorylation.
  Phosphatidylinositol-3,4,5-trisphosphate activates PDPK1.
  PDPK1 activates AKT3/AKT1/AKT2 by phosphorylation.
  AKT3/AKT1/AKT2 inhibits the complex of TSC2 + TSC1 by phosphorylation.
  The complex of TSC2 + TSC1 inhibits RHEB.
  RHEB activates the complex of RPTOR + DEPTOR + MTOR + AKT1S1 + MLST8.
  The complex of RPTOR + DEPTOR + MTOR + AKT1S1 + MLST8 activates IGBP1/105576812 [IGBP1] and RPS6KB2/RPS6KB1.
  The complex of RPTOR + DEPTOR + MTOR + AKT1S1 + MLST8 inhibits ULK1/ULK2 and ATG13 by phosphorylation.
  RPS6KB2/RPS6KB1 indirectly inhibits IRS1/IRS2/IRS4.
  IGBP1/105576812 [IGBP1] activates PPP2CB/PPP2CA.
  PPP2CB/PPP2CA inhibits ULK1/ULK2 by dephosphorylation.
  ULK1/ULK2 activates ATG2A/ATG2B, RB1CC1, ATG13, BECN2/BECN1, AMBRA1 and SMCR8 by phosphorylation.
  ULK1/ULK2 activates ATG14.
  ULK1/ULK2 binds ATG101.
  ATG13 activates ATG9B/ATG9A, ATG14 and VMP1.
  ATG13 binds RB1CC1 and ATG101.
  RB1CC1 activates ATG16L1/ATG16L2.
  VMP1 activates BECN2/BECN1.
  BECN2/BECN1 activates NRBF2 and PIK3C3.
  NRBF2 activates PIK3C3.
  PIK3C3 activates 1-Phosphatidyl-D-myo-inositol by phosphorylation.
  ATG14 activates NRBF2.
  ATG14 binds BECN2/BECN1.
  ATG2A/ATG2B binds WIPI1 group (WIPI1, WIPI2, WDR45, WDR45B, 105596945 [WIPI1_2]).
  WIPI1 group activates ATG16L1/ATG16L2.
  AMBRA1 activates BECN2/BECN1 by phosphorylation.
  AMBRA1 activates TRAF6.
  TRAF6 activates ULK1/ULK2 by ubiquitination.
  HRAS group indirectly activates PDPK1.
  HRAS group activates RAF1.
  RAF1 activates MAP2K1/MAP2K2 by phosphorylation.
  MAP2K1/MAP2K2 activates MAPK1/MAPK3 by phosphorylation.
  MAPK1/MAPK3 activates the complex of TSC2 + TSC1 by phosphorylation.
  PTEN inhibits Phosphatidylinositol-3,4,5-trisphosphate by dephosphorylation.
  DEPTOR inhibits MTOR.
  The complex of TBK1 + TANK activates SMCR8 by phosphorylation.
  The complex of C9orf72 + WDR41 + SMCR8 activates RAB8A/RAB39B.
  RAB8A/RAB39B binds GDP.
  RAB8A/RAB39B binds GTP.
  RAB8A/RAB39B activates SQSTM1.
  RAB1A activates C9orf72.
  C9orf72 binds ULK1/ULK2, ATG13 and RB1CC1.
  HIF1A indirectly activates DDIT4 and BNIP3.
  BNIP3 inhibits RHEB and the complex of BCL2 + BCL2L1.
  The complex of BCL2 + BCL2L1 inhibits BECN2/BECN1.
  DDIT4 activates the complex of TSC2 + TSC1.
  PRKCD activates MAPK10/MAPK9/MAPK8.
  MAPK10/MAPK9/MAPK8 inhibits the complex of BCL2 + BCL2L1 by phosphorylation.
  The complex of RRAGA/105571601 [RRAGA_B] + RRAGC/105588981 [RRAGC_D] activates the complex of RPTOR + DEPTOR + MTOR + AKT1S1 + MLST8.
  MLST8 binds MTOR.
  STK11 activates PRKAA1/PRKAA2 by phosphorylation.
  PRKAA1/PRKAA2 activates the complex of TSC2 + TSC1 by phosphorylation.
  PRKAA1/PRKAA2 inhibits RPTOR by phosphorylation.
  RPTOR binds MTOR.
  CAMKK2 activates PRKAA1/PRKAA2 by phosphorylation.
  MAP3K7 activates PRKAA1/PRKAA2 by phosphorylation.
  PRKACG/PRKACB/PRKACA inhibits PRKAA1/PRKAA2, ULK1/ULK2, ATG13 and GABARAPL2 group (GABARAPL2, GABARAP, GABARAPL1, MAP1LC3C, MAP1LC3A, MAP1LC3B) by phosphorylation.
  PRKACG/PRKACB/PRKACA activates AKT1S1 by phosphorylation.
  AKT1S1 inhibits MTOR and RPTOR.
  ITPR1 inhibits BECN2/BECN1.
  TP53INP2 activates VMP1 and GABARAPL2 group.
  STX17 activates ATG14.
  SUPT20HL1/SUPT20H/105574796 [SUPT20H] activates ATG9B/ATG9A.
  SH3GLB1 activates UVRAG and ATG9B/ATG9A.
  UVRAG indirectly inhibits ATG14.
  UVRAG activates RUBCN and BECN2/BECN1.
  RUBCN indirectly inhibits PIK3C3.
  ERN1 indirectly activates MAPK10/MAPK9/MAPK8.
  EIF2AK3 phosphorylates EIF2S1.
  EIF2AK4 phosphorylates EIF2S1.
  DAPK1/DAPK3/DAPK2 activates BECN2/BECN1 by phosphorylation.
  BAD inhibits the complex of BCL2 + BCL2L1.
  HMGB1/105587074 [HMGB1] activates BECN2/BECN1.
  PIK3R4 activates PIK3C3.
  MTMR3/MTMR4 inhibits 1-Phosphatidyl-1D-myo-inositol 3-phosphate by dephosphorylation.
  1-Phosphatidyl-1D-myo-inositol 3-phosphate activates WIPI1 group and ZFYVE1.
  MTMR14 inhibits 1-Phosphatidyl-1D-myo-inositol 3-phosphate by dephosphorylation.
  ATG7 activates ATG12 and GABARAPL2 group.
  ATG12 binds ATG5.
  ATG10 activates ATG12.
  ATG16L1/ATG16L2 binds the complex of ATG5 + ATG12.
  RAB33B activates ATG16L1/ATG16L2.
  The complex of ATG12 + ATG5 + ATG16L1/ATG16L2 activates ATG3.
  The complex of ATG12 + ATG5 + ATG16L1/ATG16L2 indirectly activates GABARAPL2 group.
  ATG3 activates GABARAPL2 group.
  PRKCQ indirectly activates GABARAPL2 group.
  ATG4A group (ATG4A, ATG4B, ATG4C, ATG4D) activates GABARAPL2 group.
  CFLAR inhibits ATG3.
  Phosphatidylethanolamine binds GABARAPL2 group.
  GABARAPL2 group binds SQSTM1 group (SQSTM1, NBR1, OPTN, CALCOCO2, TAX1BP1, WDFY3, 105589083 [NBR1]).
  SQSTM1 group binds UBA52 group (UBA52, RPS27A, UBB, 105575340 [RP-L40e], 105578351 [RP-L40e], 105595668 [RP-L40e]).
  STX17 binds SNAP29.
  SNAP29 binds VAMP8.
  YKT6 binds SNAP29.
  SNAP29 binds STX7.
  GABARAPL2 group binds EPG5, PLEKHM1/105573052 [PLEKHM1], VPS11 group (VPS11, VPS16, VPS18, VPS33A, VPS39, VPS41), BIRC6 and GORASP1/GORASP2.
  EPG5 binds RAB7A/RAB7B.
  GORASP1/GORASP2 binds LAMP1/LAMP2.
  VPS11 group binds RAB7A/RAB7B.
  PLEKHM1/105573052 [PLEKHM1] binds RAB7A/RAB7B.

Genes:
  PIK3C3 (105592559): phosphatidylinositol 3-kinase catalytic subunit type 3 isoform X1 [K00914; EC 2.7.1.137]
  PIK3CD (105580892): phosphatidylinositol 4,5-bisphosphate 3-kinase catalytic subunit delta isoform isoform X1 [K00922; EC 2.7.1.153]
  PIK3CB (105586383): phosphatidylinositol 4,5-bisphosphate 3-kinase catalytic subunit beta isoform isoform X1 [K00922; EC 2.7.1.153]
  PIK3CA (105597716): LOW QUALITY PROTEIN: phosphatidylinositol 4,5-bisphosphate 3-kinase catalytic subunit alpha isoform [K00922; EC 2.7.1.153]
  PTEN (105587171): phosphatidylinositol 3,4,5-trisphosphate 3-phosphatase and dual-specificity protein phosphatase PTEN isoform X1 [K01110; EC 3.1.3.16, 3.1.3.48, 3.1.3.67]
  CTSB (105579388): cathepsin B [K01363; EC 3.4.22.1]
  105574805: LOW QUALITY PROTEIN: putative cathepsin L-like protein 6 [K01365; EC 3.4.22.15]
  CTSL (105584265): cathepsin L1 [K01365; EC 3.4.22.15]
  105584266: LOW QUALITY PROTEIN: putative inactive cathepsin L-like protein CTSL3P [K01365; EC 3.4.22.15]
  CTSD (105577246): cathepsin D [K01379; EC 3.4.23.5]
  BAD (105577493): bcl2-associated agonist of cell death [K02158]
  BCL2 (105590006): apoptosis regulator Bcl-2 isoform X1 [K02161]
  PIK3R2 (105571321): phosphatidylinositol 3-kinase regulatory subunit beta [K02649]
  PIK3R3 (105594576): phosphatidylinositol 3-kinase regulatory subunit gamma isoform X1 [K02649]
  PIK3R1 (105599262): phosphatidylinositol 3-kinase regulatory subunit alpha isoform X1 [K02649]
  HRAS (105577198): GTPase HRas isoform X1 [K02833]
  105575340: ubiquitin-like [K02927]
  105578351: ubiquitin-like [K02927]
  105595668: ubiquitin-like [K02927]
  UBA52 (105601708): ubiquitin-60S ribosomal protein L40 isoform X1 [K02927]
  RPS27A (105576398): ubiquitin-40S ribosomal protein S27a [K02977]
  TRAF6 (105586809): TNF receptor-associated factor 6 [K03175; EC 2.3.2.27]
  EIF2S1 (105582856): eukaryotic translation initiation factor 2 subunit 1 [K03237]
  PRKACG (105584148): cAMP-dependent protein kinase catalytic subunit gamma [K04345; EC 2.7.11.11]
  PRKACB (105593561): cAMP-dependent protein kinase catalytic subunit beta isoform X1 [K04345; EC 2.7.11.11]
  PRKACA (105601580): cAMP-dependent protein kinase catalytic subunit alpha [K04345; EC 2.7.11.11]
  RAF1 (105585803): RAF proto-oncogene serine/threonine-protein kinase isoform X1 [K04366; EC 2.7.11.1]
  MAP2K1 (105601165): dual specificity mitogen-activated protein kinase kinase 1 [K04368; EC 2.7.12.2]
  MAP2K2 (105591800): dual specificity mitogen-activated protein kinase kinase 2 isoform X1 [K04369; EC 2.7.12.2]
  MAPK1 (105598233): mitogen-activated protein kinase 1 [K04371; EC 2.7.11.24]
  MAPK3 (105598850): mitogen-activated protein kinase 3 [K04371; EC 2.7.11.24]
  PPP2CB (105579128): serine/threonine-protein phosphatase 2A catalytic subunit beta isoform [K04382; EC 3.1.3.16]
  PPP2CA (105599769): serine/threonine-protein phosphatase 2A catalytic subunit alpha isoform isoform X1 [K04382; EC 3.1.3.16]
  MAP3K7 (105589048): mitogen-activated protein kinase kinase kinase 7 [K04427; EC 2.7.11.25]
  MAPK10 (105576775): mitogen-activated protein kinase 10 isoform X1 [K04440; EC 2.7.11.24]
  MAPK9 (105590417): mitogen-activated protein kinase 9 isoform X1 [K04440; EC 2.7.11.24]
  MAPK8 (105591436): mitogen-activated protein kinase 8 isoform X1 [K04440; EC 2.7.11.24]
  AKT3 (105574942): RAC-gamma serine/threonine-protein kinase isoform X1 [K04456; EC 2.7.11.1]
  AKT1 (105596769): RAC-alpha serine/threonine-protein kinase isoform X1 [K04456; EC 2.7.11.1]
  AKT2 (105597977): RAC-beta serine/threonine-protein kinase isoform X1 [K04456; EC 2.7.11.1]
  INS (105577261): insulin [K04526]
  BCL2L1 (105582236): bcl-2-like protein 1 isoform X1 [K04570]
  RPS6KB2 (105577354): ribosomal protein S6 kinase beta-2 isoform X1 [K04688; EC 2.7.11.1]
  RPS6KB1 (105583339): ribosomal protein S6 kinase beta-1 isoform X1 [K04688; EC 2.7.11.1]
  CFLAR (105580032): CASP8 and FADD-like apoptosis regulator isoform X1 [K04724]
  ITPR1 (105585726): LOW QUALITY PROTEIN: inositol 1,4,5-trisphosphate receptor type 1 [K04958]
  IGF1R (105594004): insulin-like growth factor 1 receptor isoform X1 [K05087; EC 2.7.10.1]
  TBK1 (105600541): serine/threonine-protein kinase TBK1 isoform X1 [K05410; EC 2.7.11.10]
  PRKCD (105585581): protein kinase C delta type isoform X1 [K06068; EC 2.7.11.13]
  PDPK1 (105573290): 3-phosphoinositide-dependent protein kinase 1 [K06276; EC 2.7.11.1]
  LAMP1 (105584952): lysosomal-associated membrane protein 1/2 [K06528]
  LAMP2 (105598359): lysosomal-associated membrane protein 1/2 [K06528]
  IRS2 (105584904): insulin receptor substrate 2 [K07187]
  PRKAA1 (105583464): 5'-AMP-activated protein kinase catalytic subunit alpha-1 isoform X1 [K07198; EC 2.7.11.31]
  PRKAA2 (105595984): 5'-AMP-activated protein kinase catalytic subunit alpha-2 isoform X1 [K07198; EC 2.7.11.31]
  MTOR (105580870): serine/threonine-protein kinase mTOR isoform X1 [K07203; EC 2.7.11.1]
  RPTOR (105588623): regulatory-associated protein of mTOR isoform X1 [K07204]
  TSC1 (105594171): hamartin isoform X1 [K07206]
  TSC2 (105573530): tuberin isoform X1 [K07207]
  RHEB (105584756): GTP-binding protein Rheb isoform X1 [K07208]
  STK11 (105591707): serine/threonine-protein kinase STK11 isoform X1 [K07298; EC 2.7.11.1]
  CAMKK2 (105590963): calcium/calmodulin-dependent protein kinase kinase 2 isoform X1 [K07359; EC 2.7.11.17]
  KRAS (105585038): GTPase KRas isoform X1 [K07827]
  NRAS (105596344): GTPase NRas isoform X1 [K07828]
  RRAS (105595298): ras-related protein R-Ras [K07829]
  RRAS2 (105595718): ras-related protein R-Ras2 [K07830]
  MRAS (105586388): ras-related protein M-Ras isoform X1 [K07831]
  RAB1A (105576478): ras-related protein Rab-1A isoform X1 [K07874]
  RAB7A (105585865): ras-related protein Rab-7a [K07897; EC 3.6.5.2]
  RAB7B (105576541): ras-related protein Rab-7b isoform X1 [K07898]
  RAB8A (105571314): ras-related protein Rab-8A [K07901]
  RAB33B (105580799): Ras-related protein Rab-33B [K07920]
  RAB39B (105573755): ras-related protein Rab-39B [K07925]
  MLST8 (105573457): target of rapamycin complex subunit LST8 [K08266]
  HIF1A (105586718): hypoxia-inducible factor 1-alpha isoform X1 [K08268]
  ULK2 (105593728): serine/threonine-protein kinase ULK2 isoform X1 [K08269; EC 2.7.11.1]
  DDIT4 (105597303): DNA damage-inducible transcript 4 protein [K08270]
  ATG13 (105592799): autophagy-related protein 13 isoform X1 [K08331]
  PIK3R4 (105578339): phosphoinositide 3-kinase regulatory subunit 4 isoform X1 [K08333; EC 2.7.11.1]
  BECN2 (105574934): beclin-2 [K08334]
  BECN1 (105579690): beclin-1 isoform X1 [K08334]
  ATG12 (105590662): ubiquitin-like protein ATG12 isoform X1 [K08336]
  ATG7 (105585791): ubiquitin-like modifier-activating enzyme ATG7 isoform X1 [K08337]
  ATG5 (105588916): autophagy protein 5 [K08339]
  GABARAPL2 (105571854): gamma-aminobutyric acid receptor-associated protein-like 2 isoform X1 [K08341]
  GABARAP (105582643): gamma-aminobutyric acid receptor-associated protein [K08341]
  GABARAPL1 (105587999): gamma-aminobutyric acid receptor-associated protein-like 1 isoform X1 [K08341]
  ATG4A (105572411): cysteine protease ATG4A isoform X1 [K08342; EC 3.4.22.-]
  ATG4B (105577240): cysteine protease ATG4B isoform X1 [K08342; EC 3.4.22.-]
  ATG4C (105595943): cysteine protease ATG4C isoform X1 [K08342; EC 3.4.22.-]
  ATG4D (105601452): cysteine protease ATG4D isoform X1 [K08342; EC 3.4.22.-]
  ATG3 (105596266): ubiquitin-like-conjugating enzyme ATG3 isoform X1 [K08343]
  STX7 (105600452): syntaxin 7 [K08488]
  STX17 (105593028): syntaxin 17 [K08491]
  SNAP29 (105598245): synaptosomal-associated protein 29 [K08509]
  VAMP8 (105587648): vesicle-associated membrane protein 8 [K08512]
  YKT6 (105596910): synaptobrevin homolog YKT6 [K08516]
  UBB (105571934): polyubiquitin-B [K08770]
  DAPK1 (105584264): death-associated protein kinase 1 isoform X1 [K08803; EC 2.7.11.1]
  DAPK3 (105591887): death-associated protein kinase 3 [K08803; EC 2.7.11.1]
  DAPK2 (105601038): death-associated protein kinase 2 isoform X1 [K08803; EC 2.7.11.1]
  ERN1 (105590750): serine/threonine-protein kinase/endoribonuclease IRE1 [K08852; EC 2.7.11.1, 3.1.26.-]
  EIF2AK3 (105598836): eukaryotic translation initiation factor 2-alpha kinase 3 [K08860; EC 2.7.11.1]
  MAP1LC3C (105574935): microtubule-associated proteins 1A/1B light chain 3C [K10435]
  MAP1LC3A (105582298): microtubule-associated proteins 1A/1B light chain 3A isoform X1 [K10435]
  MAP1LC3B (105592330): microtubule-associated proteins 1A/1B light chain 3B [K10435]
  BIRC6 (105578397): baculoviral IAP repeat-containing protein 6 isoform X1 [K10586; EC 2.3.2.23]
  105587074: high mobility group protein B1-like [K10802]
  HMGB1 (105587913): high mobility group protein B1 [K10802]
  SH3GLB1 (105593599): endophilin-B1 [K11248]
  TANK (105576040): TRAF family member-associated NF-kappa-B activator isoform X1 [K12650]
  SQSTM1 (105590410): sequestosome-1 isoform X1 [K14381]
  BNIP3 (105599013): BCL2/adenovirus E1B 19 kDa protein-interacting protein 3 [K15464]
  IRS1 (105586974): insulin receptor substrate 1 [K16172]
  AKT1S1 (105595312): proline-rich AKT1 substrate 1 [K16184]
  105571601: Ras-related GTP-binding protein A/B [K16185]
  RRAGA (105584024): Ras-related GTP-binding protein A/B [K16185]
  105588981: Ras-related GTP-binding protein C/D [K16186]
  RRAGC (105594725): Ras-related GTP-binding protein C/D [K16186]
  EIF2AK4 (105574157): eukaryotic translation initiation factor 2-alpha kinase 4 isoform X1 [K16196; EC 2.7.11.1]
  IRS4 (105598463): insulin receptor substrate 4 isoform X1 [K17446]
  RB1CC1 (105592129): RB1-inducible coiled-coil protein 1 isoform X1 [K17589]
  ZFYVE1 (105599550): zinc finger FYVE domain-containing protein 1 [K17603]
  105576812: immunoglobulin-binding protein 1 [K17606]
  IGBP1 (105586139): immunoglobulin-binding protein 1 [K17606]
  ATG10 (105599132): ubiquitin-like-conjugating enzyme ATG10 isoform X1 [K17888]
  ATG14 (105586652): beclin 1-associated autophagy-related key regulator [K17889]
  ATG16L1 (105591639): autophagy-related protein 16-1 [K17890]
  ATG2A (105577472): autophagy-related protein 2 homolog A isoform X1 [K17906]
  ATG2B (105596658): autophagy-related protein 2 homolog B isoform X1 [K17906]
  ATG9B (105584735): autophagy-related protein 9 [K17907]
  ATG9A (105587034): autophagy-related protein 9 [K17907]
  WIPI1 (105577812): WD repeat domain phosphoinositide-interacting protein 1 [K17908]
  105596945: WD repeat domain phosphoinositide-interacting protein 2-like [K17908]
  WIPI2 (105598330): WD repeat domain phosphoinositide-interacting protein 2 isoform X1 [K17908]
  AMBRA1 (105592798): activating molecule in BECN1-regulated autophagy protein 1 isoform X1 [K17985]
  NBR1 (105579703): next to BRCA1 gene 1 protein [K17987]
  105589083: next to BRCA1 gene 1 protein [K17987]
  PRKCQ (105597419): protein kinase C theta type isoform X1 [K18052; EC 2.7.11.13]
  MTMR3 (105575711): myotubularin-related protein 3 isoform X1 [K18082; EC 3.1.3.48, 3.1.3.64, 3.1.3.95]
  MTMR4 (105583317): myotubularin-related protein 4 isoform X1 [K18082; EC 3.1.3.48, 3.1.3.64, 3.1.3.95]
  MTMR14 (105585754): myotubularin-related protein 14 isoform X1 [K18086; EC 3.1.3.64, 3.1.3.95]
  RUBCN (105575105): run domain Beclin-1 interacting and cysteine-rich containing protein [K19330]
  ATG101 (105580322): autophagy-related protein 101 [K19730]
  OPTN (105573814): optineurin [K19946]
  VPS11 (105582496): vacuolar protein sorting-associated protein 11 homolog isoform X1 [K20179]
  VPS16 (105582159): vacuolar protein sorting-associated protein 16 homolog isoform X1 [K20180]
  VPS18 (105574185): vacuolar protein sorting-associated protein 18 homolog isoform X1 [K20181]
  VPS33A (105590981): vacuolar protein sorting-associated protein 33A isoform X1 [K20182]
  VPS39 (105574215): vam6/Vps39-like protein isoform X1 [K20183]
  VPS41 (105597008): vacuolar protein sorting-associated protein 41 homolog isoform X1 [K20184]
  DEPTOR (105584553): DEP domain-containing mTOR-interacting protein [K20402]
  ATG16L2 (105578782): autophagy-related protein 16-2 [K20868]
  SUPT20HL1 (105574611): transcription factor SPT20 homolog [K21245]
  105574796: transcription factor SPT20 homolog [K21245]
  SUPT20H (105587858): transcription factor SPT20 homolog [K21245]
  NRBF2 (105581494): nuclear receptor-binding factor 2 isoform X1 [K21246]
  TP53INP2 (105582295): tumor protein p53-inducible nuclear protein 2 [K21247]
  VMP1 (105583334): vacuole membrane protein 1 [K21248]
  UVRAG (105578718): UV radiation resistance-associated gene protein [K21249]
  TAX1BP1 (105595969): Tax1-binding protein 1 [K21347]
  CALCOCO2 (105579474): calcium-binding and coiled-coil domain-containing protein 2 isoform X1 [K21348]
  ULK1 (105591065): LOW QUALITY PROTEIN: serine/threonine-protein kinase ULK1 [K21357; EC 2.7.11.1]
  WDFY3 (105576780): WD repeat and FYVE domain-containing protein 3 [K22262]
  WDR45 (105573113): WD repeat-containing protein 45 [K22991]
  WDR45B (105588549): WD repeat-containing protein 45 [K22991]
  105573052: pleckstrin homology domain-containing family M member 1 [K23282]
  PLEKHM1 (105585620): pleckstrin homology domain-containing family M member 1 isoform X1 [K23282]
  C9orf72 (105591290): protein C9orf72 homolog isoform X1 [K23609]
  WDR41 (105599184): WD repeat-containing protein 41 isoform X1 [K23610]
  SMCR8 (105598217): smith-Magenis syndrome chromosomal region candidate gene 8 protein [K23611]
  EPG5 (105592539): ectopic P granules protein 5 [K23883]
  GORASP1 (105573887): Golgi reassembly-stacking protein [K26797]
  GORASP2 (105579789): Golgi reassembly-stacking protein [K26797]
